Organism: Salibacterium qingdaonense. Proteins placed by automatic annotation (unreviewed entries).

Sub-pathway: D-glyceraldehyde 3-phosphate and beta-D-fructose 6-phosphate from D-ribose 5-phosphate and D-xylulose 5-phosphate (non-oxidative stage)
Step 2 of 3: transaldolase (EC 2.2.1.2). Genes: tal (SAMN04488054_10747, A0A1I4L9J4)
  D-sedoheptulose 7-phosphate + D-glyceraldehyde 3-phosphate = D-erythrose 4-phosphate + beta-D-fructose 6-phosphate [RHEA:17053]

Pathway: pentose phosphate pathway (carbohydrate degradation) in Salibacterium qingdaonense.
